A KEGG organism pathway
Organism: Anaerocolumna cellulosilytica (Prokaryotes > Bacteria > Clostridia > Anaerocolumna)
Derived from the reference map by orthology, which does not show that the pathway is active here.

Interactions and regulation (reference wiring, genes placed by orthology)
* beta-Lactam antibiotics inhibits mrcA and acsn021_26060 [mrdA].
* beta-Lactam antibiotics indirectly activates oppC group (oppC, oppF, acsn021_31830 [oppA], acsn021_00940 [oppA], acsn021_31870 [oppB], acsn021_00930 [oppB], acsn021_31860 [oppC], acsn021_31850 [oppD], acsn021_00910 [oppD], acsn021_31840 [oppF]).
* beta-Lactam antibiotics activates acsn021_07540 [blaR1] group (acsn021_07540 [blaR1], acsn021_24520 [blaR1], acsn021_19510 [blaR1], acsn021_20580 [blaR1]).
* acsn021_07540 [blaR1] group inhibits acsn021_19500 [blaI] group (acsn021_19500 [blaI], acsn021_20590 [blaI], acsn021_24510 [blaI], acsn021_25870 [blaI], acsn021_07530 [blaI]).
* oppC group indirectly activates acsn021_17910 [nagZ]/acsn021_38740 [nagZ].
* acsn021_17910 [nagZ]/acsn021_38740 [nagZ] indirectly inhibits acsn021_19500 [blaI] group.

Genes
* acsn021_17910: glycosyl hydrolase [K01207; EC 3.2.1.52]
* acsn021_38740: glycosyl hydrolase [K01207; EC 3.2.1.52]
* acsn021_31830: ABC transporter substrate-binding protein [K15580]
* acsn021_00940: peptide ABC transporter substrate-binding protein [K15580]
* acsn021_31870: peptide ABC transporter permease [K15581]
* acsn021_00930: peptide ABC transporter permease [K15581]
* acsn021_31860: peptide ABC transporter permease [K15582]
* oppC (acsn021_00920): peptide ABC transporter permease [K15582]
* acsn021_31850: ABC transporter ATP-binding protein [K15583]
* acsn021_00910: ABC transporter ATP-binding protein [K15583]
* acsn021_31840: ABC transporter ATP-binding protein [K10823]
* oppF (acsn021_00900): peptide ABC transporter ATP-binding protein [K10823]
* acsn021_07540: hypothetical protein [K02172]
* acsn021_24520: hypothetical protein [K02172]
* acsn021_19510: hypothetical protein [K02172]
* acsn021_20580: hypothetical protein [K02172]
* acsn021_19500: hypothetical protein [K02171]
* acsn021_20590: penicillin-binding protein [K02171]
* acsn021_24510: hypothetical protein [K02171]
* acsn021_25870: penicillin-binding protein [K02171]
* acsn021_07530: transcriptional regulator [K02171]
* mrcA (acsn021_37150): carboxypeptidase [K05366; EC 2.4.99.28, 3.4.16.4]
* acsn021_26060: hypothetical protein [K05515; EC 3.4.16.4]

The pathway described above: beta-Lactam resistance - Anaerocolumna cellulosilytica
KEGG pathway acel01501
Class: Human Diseases > Drug resistance: antimicrobial
